Non-phosphorylated Entner-Doudoroff pathway in Vulgatibacter incomptus DSM 27710

Genome GCF_001263175.1 (Myxococcota); 4 of 11 orthologous groups present.

- Gdh, Glucose 1-dehydrogenase (COG1063; EC 1.1.1.47): AKJ08_RS10000 (WP_050725942.1, 342 aa), AKJ08_RS14390 (WP_050726699.1, 347 aa), AKJ08_RS15805 (WP_169788856.1, 381 aa), AKJ08_RS17040 (WP_169788862.1, 668 aa), AKJ08_RS17405 (WP_050727645.1, 404 aa)
  (1) D-glucose + NADP(+) = D-glucono-1,5-lactone + NADPH + H(+). (2) D-glucose + NAD(+) = D-glucono-1,5-lactone + NADH + H(+)
- Gld, Glucose 1-dehydrogenase (COG2303; EC 1.1.5.9): AKJ08_RS00525 (WP_050724280.1, 517 aa), AKJ08_RS12295 (WP_050726337.1, 553 aa), AKJ08_RS17800 (WP_050727305.1, 510 aa)
  a quinone + D-glucose = D-glucono-1,5-lactone + a quinol
- Gad, Gluconate dehydratase (COG4948; EC 4.2.1.39): AKJ08_RS03055 (WP_240475422.1, 379 aa)
  D-gluconate = 2-dehydro-3-deoxy-D-gluconate + H2O
- GckA, Glycerate 2-kinase (COG2379; EC 2.7.1.165): AKJ08_RS15525 (WP_082343246.1, 425 aa)
  (R)-glycerate + ATP = (2R)-2-phosphoglycerate + ADP + H(+)
Not found in this genome: Gnl (COG3386), GntK (COG3265), GntF (COG1070), CutA (COG1529), CutB (COG1319), CutC (COG2080), GarK (COG1929)
